3-deoxy-D-manno-octulosonate biosynthesis in Komagataeibacter diospyri

Class: Carbohydrate biosynthesis. Proteins placed by automatic annotation (unreviewed entries).

Sub-pathway: 3-deoxy-D-manno-octulosonate from D-ribulose 5-phosphate
Step 2 of 3: 3-deoxy-8-phosphooctulonate synthase (EC 2.5.1.55). Genes: kdsA (MSKU9_1092, A0A4P5NSY1)
  D-arabinose 5-phosphate + phosphoenolpyruvate + H2O = 3-deoxy-alpha-D-manno-2-octulosonate-8-phosphate + phosphate [RHEA:14053]
